Organism: Tepidibacillus decaturensis. Proteins placed by automatic annotation (unreviewed entries).

Member: pyridoxal 5'-phosphate synthase (glutamine hydrolyzing) (EC 4.3.3.6). Genes: pdxS (U473_12800, A0A135L746)
  aldehydo-D-ribose 5-phosphate + D-glyceraldehyde 3-phosphate + L-glutamine = pyridoxal 5'-phosphate + L-glutamate + phosphate + 3 H2O + H(+) [RHEA:31507]
Member: pyridoxal 5'-phosphate synthase (glutamine hydrolyzing) (EC 4.3.3.6); glutaminase (EC 3.5.1.2). Genes: pdxT (U473_12805, A0A135L7J9)
  aldehydo-D-ribose 5-phosphate + D-glyceraldehyde 3-phosphate + L-glutamine = pyridoxal 5'-phosphate + L-glutamate + phosphate + 3 H2O + H(+) [RHEA:31507]
  L-glutamine + H2O = L-glutamate + NH4(+) [RHEA:15889]

Pathway: pyridoxal 5'-phosphate biosynthesis (cofactor biosynthesis) in Tepidibacillus decaturensis.
